A KEGG organism pathway
Organism: Halosimplex rubrum (Prokaryotes > Archaea > Methanobacteriota > Halosimplex)
Projected from a reference pathway through KEGG orthologs, so not all of it need apply to this organism.

Reaction sequence 1:
1. Phosphatidylethanolamine => Phosphatidyl-N-methylethanolamine. S-Adenosyl-L-methionine + Phosphatidylethanolamine <=> S-Adenosyl-L-homocysteine + Phosphatidyl-N-methylethanolamine (R02056, EC 2.1.1.17). Catalysed by phosphatidylethanolamine/phosphatidyl-N-methylethanolamine N-methyltransferase: HZS55_08545.
2. Phosphatidyl-N-methylethanolamine => Phosphatidyl-N-dimethylethanolamine. S-Adenosyl-L-methionine + Phosphatidyl-N-methylethanolamine <=> S-Adenosyl-L-homocysteine + Phosphatidyl-N-dimethylethanolamine (R03424, EC 2.1.1.71). Catalysed by phosphatidylethanolamine/phosphatidyl-N-methylethanolamine N-methyltransferase: HZS55_08545.
3. Phosphatidyl-N-dimethylethanolamine => Phosphatidylcholine. S-Adenosyl-L-methionine + Phosphatidyl-N-dimethylethanolamine <=> S-Adenosyl-L-homocysteine + Phosphatidylcholine (R01320, EC 2.1.1.71). Catalysed by phosphatidylethanolamine/phosphatidyl-N-methylethanolamine N-methyltransferase: HZS55_08545.

Further reactions:
  Phosphatidylserine => Phosphatidylethanolamine. Phosphatidylserine <=> Phosphatidylethanolamine + CO2 (R02055, EC 4.1.1.65). Catalysed by phosphatidylserine decarboxylase: HZS55_04860.
  sn-Glycero-3-phosphocholine => sn-Glycerol 3-phosphate + Choline. sn-Glycero-3-phosphocholine + H2O <=> Choline + sn-Glycerol 3-phosphate (R01030, EC 3.1.4.46). Catalysed by glycerophosphoryl diester phosphodiesterase: HZS55_18680, HZS55_20930, HZS55_21305.
  Glycerone phosphate => sn-Glycerol 1-phosphate. sn-Glycerol 1-phosphate + NAD+ <=> Glycerone phosphate + NADH + H+ (R05679, EC 1.1.1.261). Catalysed by glycerol-1-phosphate dehydrogenase [NAD(P)+]: HZS55_11320.
  sn-Glycerol 1-phosphate => 3-(O-Geranylgeranyl)-sn-glycerol 1-phosphate. Geranylgeranyl diphosphate + sn-Glycerol 1-phosphate <=> Diphosphate + 3-(O-Geranylgeranyl)-sn-glycerol 1-phosphate (R04158, EC 2.5.1.41). Catalysed by phosphoglycerol geranylgeranyltransferase: HZS55_08765, HZS55_21180.
  2,3-Bis-(O-geranylgeranyl)-sn-glycerol 1-phosphate => CDP-2,3-bis-(O-geranylgeranyl)-sn-glycerol. CTP + 2,3-Bis-(O-geranylgeranyl)-sn-glycerol 1-phosphate <=> Diphosphate + CDP-2,3-bis-(O-geranylgeranyl)-sn-glycerol (R08966, EC 2.7.7.67). Catalysed by CDP-2,3-bis-(O-geranylgeranyl)-sn-glycerol synthase: HZS55_01305.
  CDP-2,3-bis-(O-geranylgeranyl)-sn-glycerol => 2,3-Bis-(O-geranylgeranyl)-sn-glycero-1-phospho-L-serine. CDP-2,3-bis-(O-geranylgeranyl)-sn-glycerol + L-Serine <=> CMP + 2,3-Bis-(O-geranylgeranyl)-sn-glycero-1-phospho-L-serine (R10255, EC 2.7.8.38). Catalysed by archaetidylserine synthase: HZS55_15510.
  2,3-Bis-(O-geranylgeranyl)-sn-glycerol 1-phosphate => 2,3-Bis-(O-phytanyl)-sn-glycerol 1-phosphate. 2,3-Bis-(O-phytanyl)-sn-glycerol 1-phosphate + 8 NAD+ <=> 2,3-Bis-(O-geranylgeranyl)-sn-glycerol 1-phosphate + 8 NADH + 8 H+ (R10325, EC 1.3.1.101). Catalysed by digeranylgeranylglycerophospholipid reductase: HZS55_18830, HZS55_20705.
  2,3-Bis-(O-geranylgeranyl)-sn-glycerol 1-phosphate => 2,3-Bis-(O-phytanyl)-sn-glycerol 1-phosphate. 2,3-Bis-(O-phytanyl)-sn-glycerol 1-phosphate + 8 NADP+ <=> 2,3-Bis-(O-geranylgeranyl)-sn-glycerol 1-phosphate + 8 NADPH + 8 H+ (R10326, EC 1.3.1.101). Catalysed by digeranylgeranylglycerophospholipid reductase: HZS55_18830, HZS55_20705.
  2,3-Bis-(O-geranylgeranyl)-sn-glycerol 1-phosphate => 2,3-Bis-(O-phytanyl)-sn-glycerol 1-phosphate. 2,3-Bis-(O-phytanyl)-sn-glycerol 1-phosphate + Acceptor <=> 2,3-Bis-(O-geranylgeranyl)-sn-glycerol 1-phosphate + Reduced acceptor (R10331, EC 1.3.7.11). Catalysed by digeranylgeranylglycerophospholipid reductase: HZS55_18830, HZS55_20705.
  Glycerone phosphate => sn-Glycerol 1-phosphate. sn-Glycerol 1-phosphate + NADP+ <=> Glycerone phosphate + NADPH + H+ (R05680, EC 1.1.1.261). Catalysed by glycerol-1-phosphate dehydrogenase [NAD(P)+]: HZS55_11320.
  sn-Glycerol 3-phosphate <=> Glycerone phosphate. sn-Glycerol 3-phosphate + FAD <=> Glycerone phosphate + FADH2 (R00848, EC 1.1.5.3). Catalysed by glycerol-3-phosphate dehydrogenase: glpA (HZS55_16420), HZS55_18085; glycerol-3-phosphate dehydrogenase subunit B: glpB (HZS55_16415); glycerol-3-phosphate dehydrogenase subunit C: HZS55_16410.
  sn-Glycero-3-phosphoethanolamine => Ethanolamine + sn-Glycerol 3-phosphate. sn-Glycero-3-phosphoethanolamine + H2O <=> Ethanolamine + sn-Glycerol 3-phosphate (R01470, EC 3.1.4.46). Catalysed by glycerophosphoryl diester phosphodiesterase: HZS55_18680, HZS55_20930, HZS55_21305.
  CDP-diacylglycerol + Phosphatidylglycerol => Cardiolipin. Phosphatidylglycerol + CDP-diacylglycerol <=> Cardiolipin + CMP (R02030, EC 2.7.8.41). Catalysed by cardiolipin synthase (CMP-forming): HZS55_01805.

Name of this pathway: Glycerophospholipid metabolism - Halosimplex rubrum
KEGG pathway hrr00564
Class: Metabolism > Lipid metabolism

Modules complete in this genome:
  Phosphatidylcholine (PC) biosynthesis, PE => PC (M00091)
